Organism: Spirodela polyrhiza
Source: MapMan bin assignment (MapMan store resource 545)

Genes assigned to this bin (1):
- spipo27g0007700

MapMan bin: Nucleotide metabolism > purines > catabolism > guanosine deaminase (GSDA)
Identifier: 6.1.5.2
Parent bin: Nucleotide metabolism > purines > catabolism
